(R)-pantothenate biosynthesis in Polyangium fumosum

Class: Cofactor biosynthesis. Proteins placed by automatic annotation (unreviewed entries).

Sub-pathway: (R)-pantoate from 3-methyl-2-oxobutanoate
Step 1 of 2: 3-methyl-2-oxobutanoate hydroxymethyltransferase (EC 2.1.2.11). Genes: panB (E8A74_27690, A0A4U1J8E7)
  (6R)-5,10-methylene-5,6,7,8-tetrahydrofolate + 3-methyl-2-oxobutanoate + H2O = 2-dehydropantoate + (6S)-5,6,7,8-tetrahydrofolate [RHEA:11824]
Step 2 of 2: 2-dehydropantoate 2-reductase (EC 1.1.1.169). Genes: E8A74_01235 (A0A4U1JMH0)
  (R)-pantoate + NADP(+) = 2-dehydropantoate + NADPH + H(+) [RHEA:16233]

Sub-pathway: (R)-pantothenate from (R)-pantoate and beta-alanine
Step 1 of 1: pantoate--beta-alanine ligase (AMP-forming) (EC 6.3.2.1). Genes: panC (E8A74_24540, A0A4U1JAB9)
  (R)-pantoate + beta-alanine + ATP = (R)-pantothenate + AMP + diphosphate + H(+) [RHEA:10912]
